# Protein homeostasis > ubiquitin-proteasome system > ubiquitin-fold protein conjugation > ubiquitin conjugation (ubiquitylation) > ubiquitin-ligase E3 activities > RING-domain E3 ligase activities > RING-H2-class ligase activities > ubiquitin protein ligase (RIE1)

Organism: Eragrostis curvula
Source: MapMan bin assignment (PLAZA 5.0)

Genes assigned to this bin (6):
EJB05_12810 EJB05_18917 EJB05_19948 EJB05_31173 EJB05_33255 EJB05_39647

Identifier: 19.2.2.1.4.3.3.7
Parent bin: Protein homeostasis > ubiquitin-proteasome system > ubiquitin-fold protein conjugation > ubiquitin conjugation (ubiquitylation) > ubiquitin-ligase E3 activities > RING-domain E3 ligase activities > RING-H2-class ligase activities
